Pathway: Fatty acid elongation - Kwoniella europaea
KEGG pathway ker00062
Organism: Kwoniella europaea (Eukaryotes > Fungi > Basidiomycetes > Tremellomycetes)
Genes are placed on KEGG's reference pathway by orthology. The organism may not use every step.
Class: Metabolism > Lipid metabolism

Fatty acid elongation in mitochondria (module M00085, partly present)
1) Acyl-CoA + Acetyl-CoA => 3-Oxoacyl-CoA. Acyl-CoA + Acetyl-CoA <=> CoA + 3-Oxoacyl-CoA (R00391, EC 2.3.1.16). Catalysed by acetyl-CoA acyltransferase 2: V865_004455 (91103256).
2) 3-Oxoacyl-CoA <=> (3S)-3-Hydroxyacyl-CoA. (3S)-3-Hydroxyacyl-CoA + NAD+ <=> 3-Oxoacyl-CoA + NADH + H+ (R01778, EC 1.1.1.35). Catalysed by 3-hydroxyacyl-CoA dehydrogenase: V865_001741 (91100545).
3) (3S)-3-Hydroxyacyl-CoA <=> trans-2,3-Dehydroacyl-CoA. (3S)-3-Hydroxyacyl-CoA <=> trans-2,3-Dehydroacyl-CoA + H2O (R02685, EC 4.2.1.17). Catalysed by enoyl-CoA hydratase: V865_001264 (91100068).
4) trans-2,3-Dehydroacyl-CoA => Acyl-CoA. Reaction R07162. No gene is listed for this step.
5) From the substrate of step 1: Butanoyl-CoA + Acetyl-CoA => 3-Oxohexanoyl-CoA. Acetyl-CoA + Butanoyl-CoA <=> CoA + 3-Oxohexanoyl-CoA (R01177, EC 2.3.1.16). Catalysed by acetyl-CoA acyltransferase 2: V865_004455.
6) 3-Oxohexanoyl-CoA <=> (S)-Hydroxyhexanoyl-CoA. (S)-Hydroxyhexanoyl-CoA + NAD+ <=> 3-Oxohexanoyl-CoA + NADH + H+ (R04748, EC 1.1.1.35). Catalysed by 3-hydroxyacyl-CoA dehydrogenase: V865_001741.
7) (S)-Hydroxyhexanoyl-CoA <=> trans-Hex-2-enoyl-CoA. (S)-Hydroxyhexanoyl-CoA <=> trans-Hex-2-enoyl-CoA + H2O (R04749, EC 4.2.1.17). Catalysed by enoyl-CoA hydratase: V865_001264.
8) trans-Hex-2-enoyl-CoA => Hexanoyl-CoA. Reaction R06985. No gene is listed for this step.
9) Hexanoyl-CoA + Acetyl-CoA => 3-Oxooctanoyl-CoA. Hexanoyl-CoA + Acetyl-CoA <=> CoA + 3-Oxooctanoyl-CoA (R04747, EC 2.3.1.16). Catalysed by acetyl-CoA acyltransferase 2: V865_004455.
10) 3-Oxooctanoyl-CoA <=> (S)-3-Hydroxyoctanoyl-CoA. (S)-3-Hydroxyoctanoyl-CoA + NAD+ <=> 3-Oxooctanoyl-CoA + NADH + H+ (R04745, EC 1.1.1.35). Catalysed by 3-hydroxyacyl-CoA dehydrogenase: V865_001741.
11) (S)-3-Hydroxyoctanoyl-CoA <=> trans-Oct-2-enoyl-CoA. (S)-3-Hydroxyoctanoyl-CoA <=> trans-Oct-2-enoyl-CoA + H2O (R04746, EC 4.2.1.17). Catalysed by enoyl-CoA hydratase: V865_001264.
12) trans-Oct-2-enoyl-CoA => Octanoyl-CoA. Reaction R03776. No gene is listed for this step.
13) Octanoyl-CoA + Acetyl-CoA => 3-Oxodecanoyl-CoA. Octanoyl-CoA + Acetyl-CoA <=> CoA + 3-Oxodecanoyl-CoA (R03778, EC 2.3.1.16). Catalysed by acetyl-CoA acyltransferase 2: V865_004455.
14) 3-Oxodecanoyl-CoA <=> (S)-Hydroxydecanoyl-CoA. (S)-Hydroxydecanoyl-CoA + NAD+ <=> 3-Oxodecanoyl-CoA + NADH + H+ (R04743, EC 1.1.1.35). Catalysed by 3-hydroxyacyl-CoA dehydrogenase: V865_001741.
15) (S)-Hydroxydecanoyl-CoA <=> trans-Dec-2-enoyl-CoA. (S)-Hydroxydecanoyl-CoA <=> trans-Dec-2-enoyl-CoA + H2O (R04744, EC 4.2.1.17). Catalysed by enoyl-CoA hydratase: V865_001264.
16) trans-Dec-2-enoyl-CoA => Decanoyl-CoA. Reaction R04753. No gene is listed for this step.
17) Decanoyl-CoA + Acetyl-CoA => 3-Oxododecanoyl-CoA. Decanoyl-CoA + Acetyl-CoA <=> CoA + 3-Oxododecanoyl-CoA (R04742, EC 2.3.1.16). Catalysed by acetyl-CoA acyltransferase 2: V865_004455.
18) 3-Oxododecanoyl-CoA <=> (S)-3-Hydroxydodecanoyl-CoA. (S)-3-Hydroxydodecanoyl-CoA + NAD+ <=> 3-Oxododecanoyl-CoA + NADH + H+ (R04741, EC 1.1.1.35). Catalysed by 3-hydroxyacyl-CoA dehydrogenase: V865_001741.
19) (S)-3-Hydroxydodecanoyl-CoA <=> 2-trans-Dodecenoyl-CoA. (S)-3-Hydroxydodecanoyl-CoA <=> 2-trans-Dodecenoyl-CoA + H2O (R04170, EC 4.2.1.17). Catalysed by enoyl-CoA hydratase: V865_001264.
20) 2-trans-Dodecenoyl-CoA => Lauroyl-CoA. Reaction R03856. No gene is listed for this step.
21) Lauroyl-CoA + Acetyl-CoA => 3-Oxotetradecanoyl-CoA. Lauroyl-CoA + Acetyl-CoA <=> CoA + 3-Oxotetradecanoyl-CoA (R03858, EC 2.3.1.16). Catalysed by acetyl-CoA acyltransferase 2: V865_004455.
22) 3-Oxotetradecanoyl-CoA <=> (S)-3-Hydroxytetradecanoyl-CoA. (S)-3-Hydroxytetradecanoyl-CoA + NAD+ <=> 3-Oxotetradecanoyl-CoA + NADH (R04739, EC 1.1.1.35). Catalysed by 3-hydroxyacyl-CoA dehydrogenase: V865_001741.
23) (S)-3-Hydroxytetradecanoyl-CoA <=> trans-Tetradec-2-enoyl-CoA. (S)-3-Hydroxytetradecanoyl-CoA <=> trans-Tetradec-2-enoyl-CoA + H2O (R04740, EC 4.2.1.17). Catalysed by enoyl-CoA hydratase: V865_001264.
24) trans-Tetradec-2-enoyl-CoA => Tetradecanoyl-CoA. Reaction R03989. No gene is listed for this step.
25) Tetradecanoyl-CoA + Acetyl-CoA => 3-Oxopalmitoyl-CoA. Tetradecanoyl-CoA + Acetyl-CoA <=> CoA + 3-Oxopalmitoyl-CoA (R03991, EC 2.3.1.16). Catalysed by acetyl-CoA acyltransferase 2: V865_004455.
26) 3-Oxopalmitoyl-CoA <=> (S)-3-Hydroxyhexadecanoyl-CoA. (S)-3-Hydroxyhexadecanoyl-CoA + NAD+ <=> 3-Oxopalmitoyl-CoA + NADH + H+ (R04737, EC 1.1.1.35). Catalysed by 3-hydroxyacyl-CoA dehydrogenase: V865_001741.
27) (S)-3-Hydroxyhexadecanoyl-CoA <=> trans-Hexadec-2-enoyl-CoA. (S)-3-Hydroxyhexadecanoyl-CoA <=> trans-Hexadec-2-enoyl-CoA + H2O (R04738, EC 4.2.1.17). Catalysed by enoyl-CoA hydratase: V865_001264.
28) trans-Hexadec-2-enoyl-CoA => Palmitoyl-CoA. Reaction R01278. No gene is listed for this step.

Further reactions
* Palmitoyl-CoA => Hexadecanoic acid. Palmitoyl-CoA + H2O <=> CoA + Hexadecanoic acid (R01274, EC 3.1.2.22). Catalysed by palmitoyl-protein thioesterase: V865_000736 (91099540).
* Very-long-chain 3-oxoacyl-CoA => Very-long-chain (3R)-3-hydroxyacyl-CoA. Very-long-chain (3R)-3-hydroxyacyl-CoA + NADP+ <=> Very-long-chain 3-oxoacyl-CoA + NADPH + H+ (R10826, EC 1.1.1.330). Catalysed by 17beta-estradiol 17-dehydrogenase / very-long-chain 3-oxoacyl-CoA reductase: V865_001257 (91100061).
* Very-long-chain (3R)-3-hydroxyacyl-CoA => Very-long-chain trans-2,3-dehydroacyl-CoA. Very-long-chain (3R)-3-hydroxyacyl-CoA <=> Very-long-chain trans-2,3-dehydroacyl-CoA + H2O (R10827, EC 4.2.1.134). Catalysed by very-long-chain (3R)-3-hydroxyacyl-CoA dehydratase: V865_002136 (91100940).
* Very-long-chain trans-2,3-dehydroacyl-CoA => Long-chain acyl-CoA. Very-long-chain acyl-CoA + NADP+ <=> Very-long-chain trans-2,3-dehydroacyl-CoA + NADPH + H+ (R10828, EC 1.3.1.93). Catalysed by very-long-chain enoyl-CoA reductase: V865_002593 (91101397).
